Pathway: Lipoic acid metabolism - Thermoleptolyngbya sichuanensis
KEGG pathway theu00785
Organism: Thermoleptolyngbya sichuanensis (Prokaryotes > Bacteria > Cyanobacteriota > Thermoleptolyngbya)
The steps and any description are KEGG's general ones. This genome's genes are matched to them by orthology.
Class: Metabolism > Metabolism of cofactors and vitamins

[Pyruvate oxidation, pyruvate => acetyl-CoA (module M00307, complete in this genome)]
Step 1: Pyruvate + Thiamin diphosphate => 2-(alpha-Hydroxyethyl)thiamine diphosphate. Pyruvate + Thiamin diphosphate <=> 2-(alpha-Hydroxyethyl)thiamine diphosphate + CO2 (R00014, EC 1.2.4.1). Catalysed by pyruvate dehydrogenase E1 component subunit alpha: pdhA (HPC62_06750); pyruvate dehydrogenase E1 component subunit beta: HPC62_13885.
Step 2: 2-(alpha-Hydroxyethyl)thiamine diphosphate + Enzyme N6-(lipoyl)lysine <=> [Dihydrolipoyllysine-residue acetyltransferase] S-acetyldihydrolipoyllysine + Thiamin diphosphate (R03270, EC 1.2.4.1). Catalysed by pyruvate dehydrogenase E1 component subunit alpha: pdhA; pyruvate dehydrogenase E1 component subunit beta: HPC62_13885.
Step 3: [Dihydrolipoyllysine-residue acetyltransferase] S-acetyldihydrolipoyllysine => Acetyl-CoA + Enzyme N6-(dihydrolipoyl)lysine. Acetyl-CoA + Enzyme N6-(dihydrolipoyl)lysine <=> CoA + [Dihydrolipoyllysine-residue acetyltransferase] S-acetyldihydrolipoyllysine (R02569, EC 2.3.1.12). Catalysed by pyruvate dehydrogenase E2 component (dihydrolipoyllysine-residue acetyltransferase): HPC62_22255.
  Alternative to steps 1-3: Pyruvate => Acetyl-CoA. Pyruvate + CoA + NAD+ <=> Acetyl-CoA + CO2 + NADH + H+ (R00209, EC 1.2.1.104). Catalysed by pyruvate dehydrogenase E1 component subunit alpha: pdhA; pyruvate dehydrogenase E1 component subunit beta: HPC62_13885; dihydrolipoyl dehydrogenase: lpdA (HPC62_07670); pyruvate dehydrogenase E2 component (dihydrolipoyllysine-residue acetyltransferase): HPC62_22255.
Step 4: Enzyme N6-(dihydrolipoyl)lysine <=> Enzyme N6-(lipoyl)lysine. Enzyme N6-(dihydrolipoyl)lysine + NAD+ <=> Enzyme N6-(lipoyl)lysine + NADH + H+ (R07618, EC 1.8.1.4). Catalysed by dihydrolipoyl dehydrogenase: lpdA.

[Lipoic acid biosynthesis, plants and bacteria, octanoyl-ACP => dihydrolipoyl-E2/H (module M00881, complete in this genome)]
Step 1: Octanoyl-[acp] => [Lipoyl-carrier protein E2]-N6-octanoyl-L-lysine. Octanoyl-[acp] + Lipoyl-carrier protein E2 <=> [Lipoyl-carrier protein E2]-N6-octanoyl-L-lysine + Acyl-carrier protein (R12427, EC 2.3.1.181). Catalysed by lipoyl(octanoyl) transferase: lipB (HPC62_09015).
Step 2: [Lipoyl-carrier protein E2]-N6-octanoyl-L-lysine => Enzyme N6-(dihydrolipoyl)lysine. [Lipoyl-carrier protein E2]-N6-octanoyl-L-lysine + [Fe-S] cluster scaffold protein carrying a [4Fe-4S]2+ cluster + 2 S-Adenosyl-L-methionine + 2 Reduced [2Fe-2S] ferredoxin + 8 H+ <=> Enzyme N6-(dihydrolipoyl)lysine + [Fe-S] cluster scaffold protein + 2 Hydrogen sulfide + 4 Fe2+ + 2 L-Methionine + 2 5'-Deoxyadenosine + 2 Oxidized [2Fe-2S] ferredoxin (R12423, EC 2.8.1.8). Catalysed by lipoyl synthase: lipA (HPC62_03640), lipA (HPC62_03745).
Step 3: From the substrate of step 1: Octanoyl-[acp] => [Glycine cleavage system H]-N6-octanoyl-L-lysine. Octanoyl-[acp] + Glycine cleavage system H <=> [Glycine cleavage system H]-N6-octanoyl-L-lysine + Acyl-carrier protein (R12428, EC 2.3.1.181). Catalysed by lipoyl(octanoyl) transferase: lipB.
Step 4: [Glycine cleavage system H]-N6-octanoyl-L-lysine => Dihydrolipoylprotein. [Glycine cleavage system H]-N6-octanoyl-L-lysine + [Fe-S] cluster scaffold protein carrying a [4Fe-4S]2+ cluster + 2 S-Adenosyl-L-methionine + 2 Reduced [2Fe-2S] ferredoxin + 8 H+ <=> Dihydrolipoylprotein + [Fe-S] cluster scaffold protein + 2 Hydrogen sulfide + 4 Fe2+ + 2 L-Methionine + 2 5'-Deoxyadenosine + 2 Oxidized [2Fe-2S] ferredoxin (R12424, EC 2.8.1.8). Catalysed by lipoyl synthase: lipA.

[Glycine cleavage system (module M00621, complete in this genome)]
Step 1: Glycine + Lipoylprotein <=> [Protein]-S8-aminomethyldihydrolipoyllysine + CO2 (R03425, EC 1.4.4.2). Catalysed by glycine cleavage system P protein (glycine dehydrogenase): gcvP (HPC62_22005).
Step 2: [Protein]-S8-aminomethyldihydrolipoyllysine + Tetrahydrofolate <=> Dihydrolipoylprotein + 5,10-Methylenetetrahydrofolate + Ammonia (R04125, EC 2.1.2.10). Catalysed by glycine cleavage system T protein (aminomethyltransferase): gcvT (HPC62_00525).
Step 3: Dihydrolipoylprotein <=> Lipoylprotein. Dihydrolipoylprotein + NAD+ <=> Lipoylprotein + NADH + H+ (R03815, EC 1.8.1.4). Catalysed by dihydrolipoyl dehydrogenase: lpdA.
Step 4: From the substrate of step 2: Glycine + Tetrahydrofolate => Ammonia + 5,10-Methylenetetrahydrofolate. Glycine + Tetrahydrofolate + NAD+ <=> 5,10-Methylenetetrahydrofolate + Ammonia + CO2 + NADH + H+ (R01221, EC 1.4.1.27). Catalysed by glycine cleavage system P protein (glycine dehydrogenase): gcvP; dihydrolipoyl dehydrogenase: lpdA; glycine cleavage system T protein (aminomethyltransferase): gcvT; glycine cleavage system H protein: gcvH (HPC62_00520).

[Further reactions]
  (R)-Lipoate => Lipoyl-AMP. ATP + (R)-Lipoate <=> Diphosphate + Lipoyl-AMP (R07770, EC 6.3.1.20). Catalysed by lipoate---protein ligase: HPC62_09865.
  Octanoic acid => [Lipoyl-carrier protein E2]-N6-octanoyl-L-lysine. ATP + Octanoic acid + Lipoyl-carrier protein E2 <=> [Lipoyl-carrier protein E2]-N6-octanoyl-L-lysine + AMP + Diphosphate (R12429, EC 6.3.1.20). Catalysed by lipoate---protein ligase: HPC62_09865.
  (R)-Lipoate => Lipoylprotein. ATP + (R)-Lipoate + Glycine cleavage system H <=> Lipoylprotein + AMP + Diphosphate (R12433, EC 6.3.1.20). Catalysed by lipoate---protein ligase: HPC62_09865.
  Dihydrolipoate => Dihydrolipoyl-AMP. ATP + Dihydrolipoate <=> Dihydrolipoyl-AMP + Diphosphate (R12434). Catalysed by lipoate---protein ligase: HPC62_09865.
  (R)-Lipoate => Enzyme N6-(lipoyl)lysine. ATP + (R)-Lipoate + Lipoyl-carrier protein E2 <=> Enzyme N6-(lipoyl)lysine + AMP + Diphosphate (R12449, EC 6.3.1.20). Catalysed by lipoate---protein ligase: HPC62_09865.

[Modules complete in this genome]
  Glycine cleavage system (M00621)
  Pyruvate oxidation, pyruvate => acetyl-CoA (M00307)
  Lipoic acid biosynthesis, plants and bacteria, octanoyl-ACP => dihydrolipoyl-E2/H (M00881)
